Starch and sucrose metabolism in Treponema vincentii F0403
Subsystem of AGORA2 Treponema vincentii F0403, a genome-scale metabolic model of Treponema vincentii F0403, version 2.01. It holds 10 reactions and 8 genes.

1. Amylomaltase (maltotriose), EC 2.4.1.25
   Maltose + maltotriose → D-glucose + Maltotetraose  (cytosol)
   Genes: HMPREF1222_RS08830 or malQ

2. beta-glucosidase (methyl-alpha-D-glucoside), EC 3.2.1.21
   Water + alpha-Methyl-D-glucoside ⇌ D-glucose + methanol  (cytosol)
   Genes: HMPREF1222_RS09080

3. beta-glucosidase, EC 3.2.1.21
   Water + beta-Methylglucoside ⇌ D-glucose + methanol  (cytosol)
   Genes: HMPREF1222_RS09080

4. Amylomaltase (maltotetraose), EC 2.4.1.25
   Maltose + Maltotetraose → D-glucose + maltopentaose  (cytosol)
   Genes: malQ or HMPREF1222_RS08830

5. Amylomaltase (maltopentaose), EC 2.4.1.25
   Maltose + maltopentaose → D-glucose + Maltohexaose  (cytosol)
   Genes: malQ or HMPREF1222_RS08830

6. Amylomaltase (maltohexaose), EC 2.4.1.25
   Maltose + Maltohexaose → D-glucose + maltoheptaose  (cytosol)
   Genes: malQ or HMPREF1222_RS08830

7. 1,4-beta-D-Glucan glucohydrolase, EC 3.2.1.21
   cellobiose + Water → 2 D-glucose  (cytosol)
   Genes: HMPREF1222_RS09080

8. glycogen synthase (ADPGlc), EC 2.4.1.21
   ADP alpha-D-glucoside(2-) → ADP + Glycogen + proton  (cytosol)
   Genes: HMPREF1222_RS11765 or glgA

9. glycogen phosphorylase
   Glycogen + hydrogenphosphate → D-Glucose 1-phosphate  (cytosol)
   Genes: HMPREF1222_RS11955

10. Alpha, Alpha-Trehalase, EC 3.2.1.28
   Water + Trehalose → 2 D-glucose  (cytosol)
   Genes: HMPREF1222_RS09485 or HMPREF1222_RS08495

Genes: HMPREF1222_RS08830, malQ, HMPREF1222_RS09080, HMPREF1222_RS11955, HMPREF1222_RS11765, glgA, HMPREF1222_RS09485, HMPREF1222_RS08495